Pathway: mRNA surveillance pathway - Dendrobium catenatum
KEGG pathway dct03015
Organism: Dendrobium catenatum (Eukaryotes > Plants > Monocots > Orchid family)
Projected from a reference pathway through KEGG orthologs, so not all of it need apply to this organism.
Class: Genetic Information Processing > Translation

Interactions and regulation (reference wiring, genes placed by orthology)
  110100435 [NCBP1] binds 110106610 [NCBP2]/110104676 [NCBP2] and 110104736 [UPF1]/110114751 [UPF1].
  110096074 [NUDT21]/110098885 [NUDT21] binds 110107956 [CPSF6_7]/110106240 [CPSF6_7].
  110091859 [CLP1]/110097277 [CLP1] binds 110093928 [PCF11]/110112608 [PCF11].
  The complex of 110110593 [CPSF3] + 110099984 [CPSF2] + 110092320 [CPSF1] + 110104170 [CPSF4]/110102526 [CPSF4]/110099716 [CPSF4] binds the complex of 110094305 [PFS2] + 110114250 [WDR82]/110096434 [WDR82] + 110103560 [PPP1C] group (110103560 [PPP1C], 110093133 [PPP1C], 110115062 [PPP1C], 110111100 [PPP1C], 110104409 [PPP1C], 110106844 [PPP1C], 110116736 [PPP1C]) + 110107465 [SSU72].
  110105937 [SYMPK]/110092056 [SYMPK] binds the complex of 110115868 [CSTF1] + 110107497 [CSTF2]/110098635 [CSTF2] + 110092057 [CSTF3].
  110105297 [MSI] group (110105297 [MSI], 110096886 [MSI], 110096571 [MSI], 110099651 [MSI], 110104680 [MSI], 110106689 [MSI], 110095235 [MSI], 110096274 [MSI], 110107114 [MSI], 110098305 [MSI], 110101230 [MSI]) binds 110098814 [PABPC] group (110098814 [PABPC], 110099468 [PABPC], 110112258 [PABPC], 110114815 [PABPC], 110095337 [PABPC], 110104180 [PABPC], 110112745 [PABPC]).
  110098254 [ETF1]/110096044 [ETF1]/110112202 [ETF1] binds the complex of 110104736 [UPF1]/110114751 [UPF1] + 110100855 [UPF2] + 110097530 [UPF3]/110099116 [UPF3].
  The complex of 110104736 [UPF1]/110114751 [UPF1] + 110100855 [UPF2] + 110097530 [UPF3]/110099116 [UPF3] binds 110094194 [ERF3]/110092350 [ERF3].
  110094194 [ERF3]/110092350 [ERF3] binds 110098814 [PABPC] group.
  110116604 [SMG1] binds 110091860 [PPP2C] group (110091860 [PPP2C], 110108950 [PPP2C], 110102169 [PPP2C], 110112247 [PPP2C], 110094524 [PPP2R1], 110116397 [PPP2R2], 110101648 [PPP2R2], 110100699 [PPP2R2], 110095625 [PPP2R2], 110114264 [PPP2R2], 110107990 [PPP2R3], 110096285 [PPP2R3], 110100169 [PPP2R3], 110096177 [PPP2R5], 110116491 [PPP2R5], 110092614 [PPP2R5], 110110871 [PPP2R5], 110098177 [PPP2R5]) and 110106835 [SMG7].
  110116604 [SMG1] activates 110104736 [UPF1]/110114751 [UPF1] by phosphorylation and binding.
  110106835 [SMG7] binds 110104736 [UPF1]/110114751 [UPF1].
  110109956 [HBS1]/110115439 [HBS1] binds 110107746 [PELO].

Genes
  110100435: nuclear cap-binding protein subunit 1 [K12882]
  110106610: nuclear cap-binding protein subunit 2-like [K12883]
  110104676: nuclear cap-binding protein subunit 2 [K12883]
  110097530: regulator of nonsense transcripts UPF3 [K14328]
  110099116: regulator of nonsense transcripts UPF3 isoform X3 [K14328]
  110092765: RNA-binding protein Y14A [K12876]
  110107773: protein mago nashi homolog 2 [K12877]
  110096025: ATP-dependent RNA helicase DBP5-like [K13025; EC 5.6.2.7]
  110104482: eukaryotic initiation factor 4A-3 [K13025; EC 5.6.2.7]
  110101715: histone deacetylase complex subunit SAP18 [K14324]
  110096474: pinin isoform X1 [K13114]
  110110510: actin cytoskeleton-regulatory complex protein PAN1 [K12875]
  110097528: serine/arginine-rich splicing factor SR45 [K14325]
  110097997: THO complex subunit 4C-like [K12881]
  110111740: THO complex subunit 4D isoform X1 [K12881]
  110098339: THO complex subunit 4A [K12881]
  110104444: THO complex subunit 4A [K12881]
  110100335: THO complex subunit 4D-like [K12881]
  110102006: DEAD-box ATP-dependent RNA helicase 38 [K18655; EC 5.6.2.7]
  110099443: protein GLE1 [K18723]
  110095491: DEAD-box ATP-dependent RNA helicase 56 [K12812; EC 5.6.2.7]
  110100224: DEAD-box ATP-dependent RNA helicase 56 isoform X1 [K12812; EC 5.6.2.7]
  110106217: partner of Y14 and mago-like [K14294]
  110106203: partner of Y14 and mago [K14294]
  110103489: serine/arginine repetitive matrix protein 1 [K13171]
  110110603: mRNA-capping enzyme isoform X1 [K13917; EC 2.7.7.50, 3.6.1.74]
  110115816: mRNA cap guanine-N7 methyltransferase 2 isoform X1 [K00565; EC 2.1.1.56]
  110096007: mRNA cap guanine-N7 methyltransferase 1 [K00565; EC 2.1.1.56]
  110097129: mRNA cap guanine-N7 methyltransferase 1 [K00565; EC 2.1.1.56]
  110094086: transcription initiation factor TFIID subunit 15b isoform X1 [K13098]
  110093927: polyadenylate-binding protein 2 isoform X1 [K14396]
  110096238: polyadenylate-binding protein 2-like isoform X1 [K14396]
  110109172: polyadenylate-binding protein 2 isoform X1 [K14396]
  110096074: pre-mRNA cleavage factor Im 25 kDa subunit 2 isoform X1 [K14397]
  110098885: pre-mRNA cleavage factor Im 25 kDa subunit 2 [K14397]
  110107956: cleavage and polyadenylation specificity factor subunit 6 [K14398]
  110106240: uncharacterized protein LOC110106240 [K14398]
  110095984: nuclear poly(A) polymerase 4-like [K14376; EC 2.7.7.19]
  110106137: nuclear poly(A) polymerase 3 [K14376; EC 2.7.7.19]
  110094680: nuclear poly(A) polymerase 1 [K14376; EC 2.7.7.19]
  110098500: nuclear poly(A) polymerase 4 isoform X2 [K14376; EC 2.7.7.19]
  110091859: protein CLP1 homolog isoform X1 [K14399; EC 2.7.1.78]
  110097277: protein CLP1 homolog isoform X1 [K14399; EC 2.7.1.78]
  110093928: polyadenylation and cleavage factor homolog 4 isoform X1 [K14400]
  110112608: polyadenylation and cleavage factor homolog 4 [K14400]
  110092320: cleavage and polyadenylation specificity factor subunit 1 isoform X2 [K14401]
  110099984: cleavage and polyadenylation specificity factor subunit 2 [K14402]
  110110593: cleavage and polyadenylation specificity factor subunit 3-I isoform X1 [K14403; EC 3.1.27.-]
  110104170: uncharacterized protein LOC110104170 isoform X1 [K14404]
  110102526: zinc finger CCCH domain-containing protein 45 [K14404]
  110099716: 30-kDa cleavage and polyadenylation specificity factor 30 [K14404]
  110094305: flowering time control protein FY isoform X1 [K15542]
  110114250: protein ANTHESIS POMOTING FACTOR 1 isoform X1 [K14962]
  110096434: protein ANTHESIS POMOTING FACTOR 1 isoform X1 [K14962]
  110103560: serine/threonine-protein phosphatase PP1 [K06269; EC 3.1.3.16]
  110093133: serine/threonine-protein phosphatase PP1-like [K06269; EC 3.1.3.16]
  110115062: serine/threonine-protein phosphatase PP1 [K06269; EC 3.1.3.16]
  110111100: serine/threonine-protein phosphatase PP1-like [K06269; EC 3.1.3.16]
  110104409: serine/threonine-protein phosphatase PP1-like [K06269; EC 3.1.3.16]
  110106844: serine/threonine-protein phosphatase PP1 [K06269; EC 3.1.3.16]
  110116736: serine/threonine-protein phosphatase PP1 [K06269; EC 3.1.3.16]
  110107465: RNA polymerase II subunit A C-terminal domain phosphatase SSU72 [K15544; EC 3.1.3.16]
  110115868: cleavage stimulation factor subunit 50 isoform X1 [K14406]
  110107497: cleavage stimulating factor 64 [K14407]
  110098635: cleavage stimulating factor 64 isoform X1 [K14407]
  110092057: cleavage stimulation factor subunit 77 [K14408]
  110105937: uncharacterized protein LOC110105937 [K06100]
  110092056: uncharacterized protein LOC110092056 isoform X1 [K06100]
  110105297: heterogeneous nuclear ribonucleoprotein 1 [K14411]
  110096886: DAZ-associated protein 1 isoform X1 [K14411]
  110096571: heterogeneous nuclear ribonucleoprotein D-like-B [K14411]
  110099651: heterogeneous nuclear ribonucleoprotein 1 [K14411]
  110104680: heterogeneous nuclear ribonucleoprotein 1 [K14411]
  110106689: heterogeneous nuclear ribonucleoprotein 1 [K14411]
  110095235: RNA-binding protein 1 [K14411]
  110096274: heterogeneous nuclear ribonucleoprotein 1 [K14411]
  110107114: RNA-binding protein 1-like [K14411]
  110098305: heterogeneous nuclear ribonucleoprotein 1-like [K14411]
  110101230: DAZ-associated protein 1 [K14411]
  110098814: polyadenylate-binding protein 4-like [K13126]
  110099468: 30S ribosomal protein 2, chloroplastic [K13126]
  110112258: polyadenylate-binding protein 2 [K13126]
  110114815: polyadenylate-binding protein 3 [K13126]
  110095337: polyadenylate-binding protein 2-like [K13126]
  110104180: polyadenylate-binding protein 4-like [K13126]
  110112745: polyadenylate-binding protein 2-like [K13126]
  110098254: eukaryotic peptide chain release factor subunit 1-2 [K03265]
  110096044: eukaryotic peptide chain release factor subunit 1-3-like [K03265]
  110112202: eukaryotic peptide chain release factor subunit 1-2-like [K03265]
  110094194: eukaryotic peptide chain release factor GTP-binding subunit ERF3A-like [K03267]
  110092350: eukaryotic peptide chain release factor GTP-binding subunit ERF3A [K03267]
  110104736: regulator of nonsense transcripts 1 homolog isoform X1 [K14326; EC 5.6.2.5, 5.6.2.3]
  110114751: regulator of nonsense transcripts 1 homolog isoform X1 [K14326; EC 5.6.2.5, 5.6.2.3]
  110100855: regulator of nonsense transcripts UPF2 isoform X1 [K14327]
  110116604: uncharacterized protein LOC110116604 [K08873; EC 2.7.11.1]
  110106835: protein SMG7 [K14409]
  110091860: serine/threonine-protein phosphatase PP2A-1 catalytic subunit [K04382; EC 3.1.3.16]
  110108950: serine/threonine-protein phosphatase PP2A-3 catalytic subunit-like [K04382; EC 3.1.3.16]
  110102169: serine/threonine-protein phosphatase PP2A catalytic subunit [K04382; EC 3.1.3.16]
  110112247: serine/threonine-protein phosphatase PP2A-2 catalytic subunit [K04382; EC 3.1.3.16]
  110094524: serine/threonine-protein phosphatase 2A 65 kDa regulatory subunit A beta isoform [K03456]
  110116397: serine/threonine protein phosphatase 2A 55 kDa regulatory subunit B beta isoform [K04354]
  110101648: serine/threonine protein phosphatase 2A 55 kDa regulatory subunit B beta isoform [K04354]
  110100699: serine/threonine protein phosphatase 2A 55 kDa regulatory subunit B beta isoform-like [K04354]
  110095625: serine/threonine protein phosphatase 2A 55 kDa regulatory subunit B beta isoform-like [K04354]
  110114264: serine/threonine protein phosphatase 2A 55 kDa regulatory subunit B beta isoform-like isoform X1 [K04354]
  110107990: serine/threonine protein phosphatase 2A regulatory subunit B''beta isoform X1 [K11583]
  110096285: serine/threonine protein phosphatase 2A regulatory subunit B''beta [K11583]
  110100169: probable serine/threonine-protein phosphatase 2A regulatory subunit B'' subunit TON2 [K11583]
  110096177: serine/threonine protein phosphatase 2A 57 kDa regulatory subunit B' beta isoform-like [K11584]
  110116491: serine/threonine protein phosphatase 2A 57 kDa regulatory subunit B' kappa isoform-like [K11584]
  110092614: serine/threonine protein phosphatase 2A 59 kDa regulatory subunit B' gamma isoform-like isoform X1 [K11584]
  110110871: serine/threonine protein phosphatase 2A 57 kDa regulatory subunit B' kappa isoform [K11584]
  110098177: serine/threonine protein phosphatase 2A 59 kDa regulatory subunit B' gamma isoform-like [K11584]
  110109956: HBS1-like protein isoform X1 [K14416]
  110115439: HBS1-like protein isoform X1 [K14416]
  110107746: protein PELOTA 1 isoform X1 [K06965]
